L-methionine biosynthesis via salvage pathway in Stagnimonas aquatica

Class: Amino-acid biosynthesis. Proteins placed by automatic annotation (unreviewed entries).

Sub-pathway: L-methionine from S-methyl-5-thio-alpha-D-ribose 1-phosphate
Step 1 of 6: S-methyl-5-thioribose-1-phosphate isomerase (EC 5.3.1.23). Genes: mtnA (ED208_09145, A0A3N0VEL8)
  5-(methylsulfanyl)-alpha-D-ribose 1-phosphate = 5-(methylsulfanyl)-D-ribulose 1-phosphate [RHEA:19989]
  5-deoxy-alpha-D-ribose 1-phosphate = 5-deoxy-D-ribulose 1-phosphate [RHEA:61296]
Step 2 of 6: methylthioribulose 1-phosphate dehydratase (EC 4.2.1.109). Genes: mtnB (ED208_01560, A0A3N0VKK9)
  5-(methylsulfanyl)-D-ribulose 1-phosphate = 5-methylsulfanyl-2,3-dioxopentyl phosphate + H2O [RHEA:15549]
Step 3 of 6: acireductone synthase (EC 3.1.3.77). Genes: mtnC (ED208_01550, A0A3N0VML0)
  5-methylsulfanyl-2,3-dioxopentyl phosphate + H2O = 1,2-dihydroxy-5-(methylsulfanyl)pent-1-en-3-one + phosphate [RHEA:21700]
Step 5 of 6: acireductone dioxygenase (Ni(2+)-requiring) (EC 1.13.11.53); acireductone dioxygenase (Fe(2+)-requiring) (EC 1.13.11.54). Genes: mtnD (ED208_01555, A0A3N0VKE7)
  1,2-dihydroxy-5-(methylsulfanyl)pent-1-en-3-one + O2 = 3-(methylsulfanyl)propanoate + CO + formate + 2 H(+) [RHEA:14161]
  1,2-dihydroxy-5-(methylsulfanyl)pent-1-en-3-one + O2 = 4-methylsulfanyl-2-oxobutanoate + formate + 2 H(+) [RHEA:24504]
